# Bacterial invasion of epithelial cells - Gossypium hirsutum (upland cotton)
KEGG pathway ghi05100
Organism: Gossypium hirsutum (upland cotton) (Eukaryotes > Plants > Eudicots > Mallow family)
Genes are placed on KEGG's reference pathway by orthology. The organism may not use every step.
Class: Human Diseases > Infectious disease: bacterial

Many pathogenic bacteria can invade phagocytic and non-phagocytic cells and colonize them intracellularly, then become disseminated to other cells. Invasive bacteria induce their own uptake by non-phagocytic host cells (e.g. epithelial cells) using two mechanisms referred to as zipper model and trigger model. Listeria, Staphylococcus, Streptococcus, and Yersinia are examples of bacteria that enter using the zipper model. These bacteria express proteins on their surfaces that interact with cellular receptors, initiating signalling cascades that result in close apposition of the cellular membrane around the entering bacteria. Shigella and Salmonella are the examples of bacteria entering cells using the trigger model. These bacteria use type III secretion systems to inject protein effectors that interact with the actin cytoskeleton.

Genes
* 107909140: dynamin-2A-like [K01528; EC 3.6.5.5]
* 107925061: dynamin-2B isoform X1 [K01528; EC 3.6.5.5]
* 107928343: dynamin-2A [K01528; EC 3.6.5.5]
* 107930365: dynamin-2B isoform X1 [K01528; EC 3.6.5.5]
* 107895787: rac-like GTP-binding protein ARAC1 [K04392]
* 107897048: rac-like GTP-binding protein ARAC5 [K04392]
* 107900802: rac-like GTP-binding protein 5 [K04392]
* 107901252: rac-like GTP-binding protein ARAC7 [K04392]
* 107905526: rac-like GTP-binding protein RAC1 [K04392]
* 107907201: rac-like GTP-binding protein ARAC7 [K04392]
* 107909467: rac-like GTP-binding protein ARAC11 isoform X1 [K04392]
* 107910702: rac-like GTP-binding protein 5 isoform X1 [K04392]
* 107916005: rac-like GTP-binding protein ARAC4 [K04392]
* 107916764: rac-like GTP-binding protein ARAC3 [K04392]
* 107922248: rac-like GTP-binding protein ARAC3 [K04392]
* 107924928: rac-like GTP-binding protein RAC13 [K04392]
* 107929665: rac-like GTP-binding protein 5 [K04392]
* 107932489: rac-like GTP-binding protein 5 [K04392]
* 107938147: rac-like GTP-binding protein 5 [K04392]
* 107939284: rac-like GTP-binding protein 3 isoform X1 [K04392]
* 107939787: rac-like GTP-binding protein ARAC8 [K04392]
* 107940727: rac-like GTP-binding protein 5 [K04392]
* 107941191: rac-like GTP-binding protein RAC13 [K04392]
* 107943299: rac-like GTP-binding protein RAC9 [K04392]
* 107945061: rac-like GTP-binding protein ARAC3 [K04392]
* 107950820: rac-like GTP-binding protein RAC2 isoform X1 [K04392]
* 107951340: rac-like GTP-binding protein 5 isoform X1 [K04392]
* 107957605: rac-like GTP-binding protein ARAC11 [K04392]
* 107958212: rac-like GTP-binding protein RAC1 [K04392]
* 107958751: rac-like GTP-binding protein ARAC7 [K04392]
* 107960222: rac-like GTP-binding protein RAC9 [K04392]
* 107962967: rac-like GTP-binding protein RAC13 [K04392]
* 121218472: rac-like GTP-binding protein ARAC7 [K04392]
* 121222301: rac-like GTP-binding protein RAC13 isoform X1 [K04392]
* 107900528: clathrin heavy chain 1 [K04646]
* 107919459: clathrin heavy chain 1 [K04646]
* 107919827: clathrin heavy chain 1 [K04646]
* 107931822: clathrin heavy chain 1 [K04646]
* 107936361: clathrin heavy chain 1 [K04646]
* 107955181: LOW QUALITY PROTEIN: clathrin heavy chain 1 [K04646]
* 107957301: clathrin heavy chain 1 [K04646]
* 121218572: clathrin heavy chain 1-like [K04646]
* 107904503: actin-related protein 2/3 complex subunit 5A-like [K05754]
* 107923952: actin-related protein 2/3 complex subunit 5A [K05754]
* 107945557: actin-related protein 2/3 complex subunit 5A-like [K05754]
* 107903317: actin-related protein 2/3 complex subunit 3-like [K05756]
* 107919224: actin-related protein 2/3 complex subunit 3 [K05756]
* 107896882: actin-related protein 2/3 complex subunit 1A-like isoform X1 [K05757]
* 107914491: actin-related protein 2/3 complex subunit 1A isoform X1 [K05757]
* 107945268: actin-related protein 2/3 complex subunit 2A isoform X1 [K05758]
* 107943974: integrin-linked protein kinase 1-like [K06272; EC 2.7.11.1]
* 107962304: mitotic spindle assembly checkpoint protein MAD2B [K13728]
* 107934920: actin-related protein 2 [K17260]
* 107935851: actin-related protein 2 [K17260]
* 107886481: actin-related protein 3-like [K18584]
* 107909738: actin-related protein 3 [K18584]
* 107916981: actin-related protein 3 isoform X1 [K18584]
* 107921268: actin-related protein 3 isoform X1 [K18584]
* 107928697: actin-related protein 3 [K18584]
* 107946253: actin-related protein 3 [K18584]
